MapMan bin: DNA damage response > homologous recombination repair (HR) > BRCC regulatory holo-complex > BRCA1-A deubiquitination complex > protease component BRCC36
Species: Spirodela polyrhiza
Database: MapMan bin assignment (MapMan store resource 545)
Identifier: 14.3.1.2.1
Parent bin: DNA damage response > homologous recombination repair (HR) > BRCC regulatory holo-complex > BRCA1-A deubiquitination complex

Genes assigned to this bin (1):
- spipo8g0030700
